One subsystem of AGORA2 Paraclostridium bifermentans MGYG HGUT 00024, a genome-scale metabolic model of Paraclostridium bifermentans MGYG HGUT 00024, version 2.01: 6 reactions and 8 genes.
Reactions are grouped by the subsystem they have in other AGORA2 strains.

1. S Propane 1 2 diol dehydratase, EC 4.2.1.28
   (S)-propane-1,2-diol => H2O + Propanal  (cytoplasm)
   Genes: Paraclostridium_bifermentans_MGYG_HGUT_00024__.RAST.CDS.3000 or Paraclostridium_bifermentans_MGYG_HGUT_00024__.RAST.CDS.3002 or Paraclostridium_bifermentans_MGYG_HGUT_00024__.RAST.CDS.3001

2. Methylmalonyl-CoA mutase, EC 5.4.99.2
   Succinyl-CoA <=> (R)-methylmalonyl-CoA(5-)  (cytoplasm)
   Genes: Paraclostridium_bifermentans_MGYG_HGUT_00024__.RAST.CDS.1541

3. methylmalonyl-CoA epimerase, EC 5.1.99.1
   (R)-methylmalonyl-CoA(5-) <=> (S)-methylmalonyl-CoA(5-)  (cytoplasm)
   Genes: Paraclostridium_bifermentans_MGYG_HGUT_00024__.RAST.CDS.1538

4. 2-Oxobutanoate formate lyase, EC 2.3.1.54
   2-Oxobutanoate + CoA => Formate + Propanoyl-CoA  (cytoplasm)
   Genes: Paraclostridium_bifermentans_MGYG_HGUT_00024__.RAST.CDS.669 or Paraclostridium_bifermentans_MGYG_HGUT_00024__.RAST.CDS.2293

5. Phosphate acetyltransferase, EC 2.3.1.8
   phosphate + Propanoyl-CoA => CoA + Propanoyl phosphate  (cytoplasm)

6. Propionate kinase, EC 2.7.2.1
   ADP + Propanoyl phosphate <=> ATP + Propionate  (cytoplasm)
   Genes: Paraclostridium_bifermentans_MGYG_HGUT_00024__.RAST.CDS.135

Genes: Paraclostridium_bifermentans_MGYG_HGUT_00024__.RAST.CDS.3000, Paraclostridium_bifermentans_MGYG_HGUT_00024__.RAST.CDS.3002, Paraclostridium_bifermentans_MGYG_HGUT_00024__.RAST.CDS.3001, Paraclostridium_bifermentans_MGYG_HGUT_00024__.RAST.CDS.1538, Paraclostridium_bifermentans_MGYG_HGUT_00024__.RAST.CDS.1541, Paraclostridium_bifermentans_MGYG_HGUT_00024__.RAST.CDS.669, Paraclostridium_bifermentans_MGYG_HGUT_00024__.RAST.CDS.2293, Paraclostridium_bifermentans_MGYG_HGUT_00024__.RAST.CDS.135

Subsystem: Propanoate metabolism